Pyrimidine metabolism - Aspergillus fischeri
KEGG pathway nfi00240
Organism: Aspergillus fischeri (Eukaryotes > Fungi > Ascomycetes > Eurotiomycetes)
Projected from a reference pathway through KEGG orthologs, so not all of it need apply to this organism.
Class: Metabolism > Nucleotide metabolism

Pyrimidine deoxyribonucleotide biosynthesis, UDP => dTTP (module M00938, complete in this genome):
(1) UDP => dUDP. dUDP + Thioredoxin disulfide + H2O <=> Thioredoxin + UDP (R02018, EC 1.17.4.1). Catalysed by ribonucleoside-diphosphate reductase subunit M1: NFIA_109530; ribonucleoside-diphosphate reductase subunit M2: NFIA_074900.
(2) dUDP <=> dUTP. ATP + dUDP <=> ADP + dUTP (R02331, EC 2.7.4.6). Catalysed by nucleoside-diphosphate kinase: NFIA_038620.
(3) dUTP => dUMP. dUTP + H2O <=> dUMP + Diphosphate (R02100, EC 3.6.1.23). Catalysed by dUTP diphosphatase: NFIA_021740, NFIA_026070.
(4) dUMP => dTMP. dUMP + 5,10-Methylenetetrahydrofolate <=> Dihydrofolate + dTMP (R02101, EC 2.1.1.45). Catalysed by thymidylate synthase: NFIA_029120.
(5) dTMP => dTDP. ATP + dTMP <=> ADP + dTDP (R02094, EC 2.7.4.9). Catalysed by dTMP kinase: NFIA_038660.
(6) dTDP <=> dTTP. ATP + dTDP <=> ADP + dTTP (R02093, EC 2.7.4.6). Catalysed by nucleoside-diphosphate kinase: NFIA_038620.

Pyrimidine ribonucleotide biosynthesis, UMP => UDP/UTP,CDP/CTP (module M00052, complete in this genome):
(1) UMP <=> UDP. ATP + UMP <=> ADP + UDP (R00158, EC 2.7.4.14). Catalysed by UMP-CMP kinase: NFIA_024950.
(2) UDP <=> UTP. ATP + UDP <=> ADP + UTP (R00156, EC 2.7.4.6). Catalysed by nucleoside-diphosphate kinase: NFIA_038620.
(3) UTP => CTP. ATP + UTP + Ammonia <=> ADP + Orthophosphate + CTP (R00571, EC 6.3.4.2). Catalysed by CTP synthase: NFIA_026360. Alternatively: ATP + UTP + L-Glutamine + H2O <=> ADP + Orthophosphate + CTP + L-Glutamate (R00573, EC 6.3.4.2). Catalysed by CTP synthase: NFIA_026360.
(4) CTP <=> CDP. ATP + CDP <=> ADP + CTP (R00570, EC 2.7.4.6). Catalysed by nucleoside-diphosphate kinase: NFIA_038620.

Deoxyribonucleotide biosynthesis, ADP/GDP/CDP/UDP => dATP/dGTP/dCTP/dUTP (module M00053, complete in this genome):
(1) ADP => dADP. dADP + Thioredoxin disulfide + H2O <=> Thioredoxin + ADP (R02017, EC 1.17.4.1). Catalysed by ribonucleoside-diphosphate reductase subunit M1: NFIA_109530; ribonucleoside-diphosphate reductase subunit M2: NFIA_074900.
(2) dADP => dATP. ATP + dADP <=> ADP + dATP (R01137, EC 2.7.4.6). Catalysed by nucleoside-diphosphate kinase: NFIA_038620.
(3) New starting compound: GDP => dGDP. dGDP + Thioredoxin disulfide + H2O <=> GDP + Thioredoxin (R02019, EC 1.17.4.1). Catalysed by ribonucleoside-diphosphate reductase subunit M1: NFIA_109530; ribonucleoside-diphosphate reductase subunit M2: NFIA_074900.
(4) dGDP => dGTP. ATP + dGDP <=> ADP + dGTP (R01857, EC 2.7.4.6). Catalysed by nucleoside-diphosphate kinase: NFIA_038620.
(5) New starting compound: CDP => dCDP. dCDP + Thioredoxin disulfide + H2O <=> Thioredoxin + CDP (R02024, EC 1.17.4.1). Catalysed by ribonucleoside-diphosphate reductase subunit M1: NFIA_109530; ribonucleoside-diphosphate reductase subunit M2: NFIA_074900.
(6) dCDP <=> dCTP. ATP + dCDP <=> ADP + dCTP (R02326, EC 2.7.4.6). Catalysed by nucleoside-diphosphate kinase: NFIA_038620.
(7) New starting compound: UDP => dUDP. Reaction R02018 (NFIA_109530, NFIA_074900), as in step 1 of module M00938.
(8) dUDP <=> dUTP. Reaction R02331 (NFIA_038620), as in step 2 of module M00938.

De novo pyrimidine biosynthesis, glutamine (+ PRPP) => UMP (module M00051, partly present):
(1) L-Glutamine => Carbamoyl phosphate. 2 ATP + L-Glutamine + HCO3- + H2O <=> 2 ADP + Orthophosphate + L-Glutamate + Carbamoyl phosphate (R00575, EC 6.3.5.5). Catalysed by carbamoyl-phosphate synthase large subunit: NFIA_085480; carbamoyl-phosphate synthase small subunit: NFIA_036340; carbamoyl-phosphate synthase / aspartate carbamoyltransferase: NFIA_057010.
(2) Carbamoyl phosphate => N-Carbamoyl-L-aspartate. Carbamoyl phosphate + L-Aspartate <=> Orthophosphate + N-Carbamoyl-L-aspartate (R01397, EC 2.1.3.2). Catalysed by carbamoyl-phosphate synthase / aspartate carbamoyltransferase: NFIA_057010.
(3) N-Carbamoyl-L-aspartate <=> (S)-Dihydroorotate. (S)-Dihydroorotate + H2O <=> N-Carbamoyl-L-aspartate (R01993, EC 3.5.2.3). Catalysed by dihydroorotase: NFIA_094300.
(4) (S)-Dihydroorotate <=> Orotate. (S)-Dihydroorotate + Quinone <=> Orotate + Hydroquinone (R01868, EC 1.3.5.2). Catalysed by dihydroorotate dehydrogenase: NFIA_086310.
(5) Orotate + 5-Phospho-alpha-D-ribose 1-diphosphate <=> Orotidine 5'-phosphate. Orotidine 5'-phosphate + Diphosphate <=> Orotate + 5-Phospho-alpha-D-ribose 1-diphosphate (R01870, EC 2.4.2.10). Catalysed by orotate phosphoribosyltransferase: NFIA_086560.
(6) Orotidine 5'-phosphate => UMP. Reaction R00965. No gene is listed for this step.

Further reactions:
- 3-Oxopropanoate => 3-Hydroxypropanoate. 3-Hydroxypropanoate + NADP+ <=> 3-Oxopropanoate + NADPH + H+ (R09289, EC 1.1.1.-). Catalysed by 3-hydroxy acid dehydrogenase / malonic semialdehyde reductase: NFIA_076040.
- Uracil => UMP. UMP + Diphosphate <=> Uracil + 5-Phospho-alpha-D-ribose 1-diphosphate (R00966, EC 2.4.2.9). Catalysed by uracil phosphoribosyltransferase: NFIA_037600, NFIA_091460.
- Uridine => UMP. ATP + Uridine <=> ADP + UMP (R00964, EC 2.7.1.48). Catalysed by uridine kinase: NFIA_082170.
- Uracil <=> Pseudouridine 5'-phosphate. Uracil + D-Ribose 5-phosphate <=> Pseudouridine 5'-phosphate + H2O (R01055, EC 4.2.1.70). Catalysed by pseudouridylate synthase / pseudouridine kinase: NFIA_082520.
- Uridine => UMP. UTP + Uridine <=> UDP + UMP (R00967). Catalysed by uridine kinase: NFIA_082170.
- Uridine => UMP. GTP + Uridine <=> GDP + UMP (R00968, EC 2.7.1.48). Catalysed by uridine kinase: NFIA_082170.
- Uridine => UMP. ITP + Uridine <=> IDP + UMP (R00970). Catalysed by uridine kinase: NFIA_082170.
- Uridine => Uracil. Uridine + H2O <=> Uracil + D-Ribose (R01080, EC 3.2.2.3). Catalysed by uridine nucleosidase: NFIA_019240.
- Uridine => UMP. dGTP + Uridine <=> dGDP + UMP (R01880). Catalysed by uridine kinase: NFIA_082170.
- Uridine => UMP. dTTP + Uridine <=> dTDP + UMP (R02097). Catalysed by uridine kinase: NFIA_082170.
- Uridine => UMP. dCTP + Uridine <=> dCDP + UMP (R02327). Catalysed by uridine kinase: NFIA_082170.
- Uridine => UMP. dUTP + Uridine <=> dUDP + UMP (R02332). Catalysed by uridine kinase: NFIA_082170.
- UDP => UMP. UDP + H2O <=> UMP + Orthophosphate (R00155, EC 3.6.1.5). Catalysed by Golgi apyrase: NFIA_076250.
- dUMP => dUDP. ATP + dUMP <=> ADP + dUDP (R02098, EC 2.7.4.9). Catalysed by dTMP kinase: NFIA_038660.
- dUMP => Deoxyuridine. dUMP + H2O <=> Deoxyuridine + Orthophosphate (R02102, EC 3.1.3.89). Catalysed by 5'-deoxynucleotidase: NFIA_086930, NFIA_094390.
- dTMP => Thymidine. dTMP + H2O <=> Thymidine + Orthophosphate (R01569, EC 3.1.3.89). Catalysed by 5'-deoxynucleotidase: NFIA_086930, NFIA_094390.
- dTDP => dTMP. dTDP + H2O <=> dTMP + Orthophosphate (R02092, EC 3.6.1.5). Catalysed by Golgi apyrase: NFIA_076250.
- dTTP => dTDP. dTTP + H2O <=> dTDP + Orthophosphate (R02095, EC 3.6.1.5). Catalysed by Golgi apyrase: NFIA_076250.
- dTTP => dTMP. dTTP + H2O <=> dTMP + Diphosphate (R11323, EC 3.6.1.-). Catalysed by nucleoside triphosphate pyrophosphatase: NFIA_009740.
- UTP => UDP. UTP + H2O <=> UDP + Orthophosphate (R00159, EC 3.6.1.5). Catalysed by Golgi apyrase: NFIA_076250.
- UTP => UMP. UTP + H2O <=> UMP + Diphosphate (R00662, EC 3.6.1.-). Catalysed by nucleoside triphosphate pyrophosphatase: NFIA_009740.
- CTP => CMP. CTP + H2O <=> CMP + Diphosphate (R00515, EC 3.6.1.-). Catalysed by nucleoside triphosphate pyrophosphatase: NFIA_009740.
- Cytosine => Uracil. Cytosine + H2O <=> Uracil + Ammonia (R00974, EC 3.5.4.1). Catalysed by cytosine/creatinine deaminase: NFIA_019690.
- Cytidine => CMP. ATP + Cytidine <=> ADP + CMP (R00513, EC 2.7.1.48). Catalysed by uridine kinase: NFIA_082170.
- Cytidine => CMP. UTP + Cytidine <=> UDP + CMP (R00516). Catalysed by uridine kinase: NFIA_082170.
- CMP <=> CDP. ATP + CMP <=> ADP + CDP (R00512, EC 2.7.4.14). Catalysed by UMP-CMP kinase: NFIA_024950.
- CDP => CMP. CDP + H2O <=> CMP + Orthophosphate (R00514, EC 3.6.1.5). Catalysed by Golgi apyrase: NFIA_076250.
- dCMP => dUMP. dCMP + H2O <=> dUMP + Ammonia (R01663, EC 3.5.4.12). Catalysed by dCMP deaminase: NFIA_083030.
- dCMP => Deoxycytidine. dCMP + H2O <=> Deoxycytidine + Orthophosphate (R01664, EC 3.1.3.89). Catalysed by 5'-deoxynucleotidase: NFIA_086930, NFIA_094390.
- dCMP <=> dCDP. ATP + dCMP <=> ADP + dCDP (R01665, EC 2.7.4.14). Catalysed by UMP-CMP kinase: NFIA_024950.
- 2'-Deoxy-5-hydroxymethylcytidine-5'-diphosphate => 2'-Deoxy-5-hydroxymethylcytidine-5'-triphosphate. 2'-Deoxy-5-hydroxymethylcytidine-5'-diphosphate + ATP <=> 2'-Deoxy-5-hydroxymethylcytidine-5'-triphosphate + ADP (R00139, EC 2.7.4.6). Catalysed by nucleoside-diphosphate kinase: NFIA_038620.
- Deoxycytidine => Deoxyuridine. Deoxycytidine + H2O <=> Deoxyuridine + Ammonia (R02485, EC 3.5.4.5). Catalysed by cytidine deaminase: NFIA_096470.
- Cytidine => CMP. GTP + Cytidine <=> GDP + CMP (R00517, EC 2.7.1.48). Catalysed by uridine kinase: NFIA_082170.
- Cytidine => CMP. dATP + Cytidine <=> dADP + CMP (R01548). Catalysed by uridine kinase: NFIA_082170.
- Cytidine => Uridine. Cytidine + H2O <=> Uridine + Ammonia (R01878, EC 3.5.4.5). Catalysed by cytidine deaminase: NFIA_096470.
- Cytidine => CMP. dGTP + Cytidine <=> dGDP + CMP (R02091). Catalysed by uridine kinase: NFIA_082170.
- Cytidine => CMP. dCTP + Cytidine <=> dCDP + CMP (R02371). Catalysed by uridine kinase: NFIA_082170.
- Cytidine => CMP. dUTP + Cytidine <=> dUDP + CMP (R02372). Catalysed by uridine kinase: NFIA_082170.
- CTP => CDP. CTP + H2O <=> CDP + Orthophosphate (R00569, EC 3.6.1.5). Catalysed by Golgi apyrase: NFIA_076250.
- 5-Methylcytosine => Thymine. 5-Methylcytosine + H2O <=> Thymine + Ammonia (R01411, EC 3.5.4.1). Catalysed by cytosine/creatinine deaminase: NFIA_019690.
- Pseudouridine => Pseudouridine 5'-phosphate. ATP + Pseudouridine <=> ADP + Pseudouridine 5'-phosphate (R03315, EC 2.7.1.83). Catalysed by pseudouridylate synthase / pseudouridine kinase: NFIA_082520.

Modules complete in this genome:
- Pyrimidine ribonucleotide biosynthesis, UMP => UDP/UTP,CDP/CTP (M00052)
- Deoxyribonucleotide biosynthesis, ADP/GDP/CDP/UDP => dATP/dGTP/dCTP/dUTP (M00053)
- Pyrimidine deoxyribonucleotide biosynthesis, UDP => dTTP (M00938)
